Organism: Cicer arietinum ICC4958
Source: Carietinum_icc4958Cyc enzyme list, placed on PMN pathways by enzyme name (computationally predicted pathway/genome database)

Steps:
1. a CDP-diacylglycerol + myo-inositol => a 1-phosphatidyl-1D-myo-inositol + CMP + H+ (EC 2.7.8.11)
   enzyme: phosphatidylinositol synthase, encoded by Ca_17508
2. a 1-phosphatidyl-1D-myo-inositol + ATP => a 1-phosphatidyl-1D-myo-inositol 4-phosphate + ADP + H+ (EC 2.7.1.67)
   enzyme: phosphatidylinositol 4-kinase, encoded by Ca_13339, Ca_20009, Ca_14172, Ca_14181, Ca_14217, Ca_24850, Ca_06859, Ca_14492, Ca_07267, Ca_07536, Ca_27055, Ca_15843, Ca_04078, Ca_29248, Ca_29263, Ca_29346, Ca_11883
3. a 1-phosphatidyl-1D-myo-inositol 4-phosphate + ATP => a 1-phosphatidyl-1D-myo-inositol 4,5-bisphosphate + ADP + H+ (EC 2.7.1.68)
   enzyme: phosphatidylinositol 4 phosphate 5 kinase, encoded by Ca_23255, Ca_13367, Ca_19861, Ca_24722, Ca_24724, Ca_14365, Ca_14367, Ca_06897, Ca_16003, Ca_16208, Ca_04123, Ca_10173, Ca_20912, Ca_11368, Ca_11369, Ca_11480, Ca_22289, Ca_19037
4. a 1-phosphatidyl-1D-myo-inositol 5-phosphate + ATP => a 1-phosphatidyl-1D-myo-inositol 4,5-bisphosphate + ADP + H+ (EC 2.7.1.149)
   no enzyme is linked to this step in the database
5. a 1-phosphatidyl-1D-myo-inositol 4,5-bisphosphate + H2O => a 1,2-diacyl-sn-glycerol + D-myo-inositol (1,4,5)-trisphosphate + H+ (EC 3.1.4.11)
   enzyme: 1-phosphatidylinositol-4,5-bisphosphate phosphodiesterase, encoded by Ca_13440, Ca_08751, Ca_08752, Ca_03444, Ca_03445, Ca_03446
   follows step 3

Genes (42): Ca_17508, Ca_13339, Ca_20009, Ca_14172, Ca_14181, Ca_14217, Ca_24850, Ca_06859, Ca_14492, Ca_07267, Ca_07536, Ca_27055, Ca_15843, Ca_04078, Ca_29248, Ca_29263, Ca_29346, Ca_11883, Ca_23255, Ca_13367, Ca_19861, Ca_24722, Ca_24724, Ca_14365, Ca_14367, Ca_06897, Ca_16003, Ca_16208, Ca_04123, Ca_10173, Ca_20912, Ca_11368, Ca_11369, Ca_11480, Ca_22289, Ca_19037, Ca_13440, Ca_08751, Ca_08752, Ca_03444, Ca_03445, Ca_03446

This is the pathway D-myo-inositol (1,4,5)-trisphosphate biosynthesis

Identifier: PWY-6351
Synonyms: IP3 biosynthesis
Pathway class: Cyclitol Biosynthesis
Linked pathways: D-myo-inositol (1,4,5)-trisphosphate -> D-myo-inositol (1,3,4)-trisphosphate biosynthesis; myo-inositol -> myo-inositol biosynthesis
Evidence in the reference record: computational

Summary (from the reference record of this pathway):
General Background myo-Inositol-containing phospholipids play an important role in the control of cellular functions within eukaryotic cells, being part of the intracellular signal transductions pathways from various regulators, including hormones, neurotransmitters, growth factors, and serum [PMID 164246]. When these regulators interact with their receptors in cell membranes, they induce the hydrolysis of certain phosphoinositides to produce second messenger molecules. A particularly important reaction is the cleavage of 1-phosphatidyl-1D-myo-inositol 4,5-bisphosphate, which produces two important secondary messaengers. One of the cleavage products, D-myo-inositol (1,4,5)-trisphosphate, mobilizes Ca2+ ions from intracellular vesicular stores [PMID 6605482, 6146314] while the other product, 1,2-diacyl-sn-glycerol, activates protein kinase C [PMID 438153, 6232463], resulting in a variety of biochemical and pharmacological responses. The second messengers derived from inositol phospholipids are crucial for initiation of cellular activation, proliferation, differentiation and apoptosis. Variability in the sensitivity of individual receptors to D-myo-inositol (1,4,5)-trisphosphate is a key factor that determines whether transient fluxes of Ca2+ release are destined to remain a localized phenomenon, or instead are recruited to produce calcium waves that sweep across the cell. About This Pathway Phosphatidylinositol is synthesized from CDP-diacylglycerol and myo-inositol by phosphatidylinositol synthase. This compound can be phosphorylated by several kinases. In this pathway, it is converted by phosphatidylinositol 4-kinase enzymes to phosphatidylinositol 4-phosphate, which is phosphorylated again by phosphatidylinositol-4-phosphate 5-kinases to form phosphatidylinositol 4,5-bisphosphate. Even though it has been shown that phosphatidylinositol 4,5-bisphosphate is also synthesized from phosphatidylinositol 5-phosphate [PMID 9367159], it is generally accepted that the majority of the phosphatidylinositol 4,5-bisphosphate in mammalian cells comes from phosphatidylinositol 4-phosphate phosphorylation [PMID 12897244]. The last step in this pathway, which is the most important, is catalyzed by phospholipase C enzymes. These enzymes, acting in response to receptor activation, cleave phosphatidylinositol-4,5-bisphosphate to 1,2-diacylglycerol (DAG) and D-myo-inositol (1,4,5)-trisphosphate (IP3). This signal transduction pathway is common to all eukaryotes, and these enzymes are found from yeast to mammals [PMID 4301226]. However, while yeast only have one or two isoform for each enzyme, mammals have very many isoforms (not all of which are presented here) that are expressed in different tissues and under different circumstances. The presence of so many isoforms enables the transducton of multiple signals without interference in complex networks of signaling cascades that are not yet well understood [PMID 18341203]. For example, humans have at least four isoforms of phosphatidylinositol 4-kinase, four isoforms of phosphatidylinositol-4-phosphate 5-kinase, and eleven isoforms of phospholipase C enzymes that belong to at least six distinct classes [PMID 11395409, 12117804, 17895620].
